Clusters of the STRING functional association network
Organism: Helianthus annuus

Signal transduction by L1, and Mitogen-activated protein (MAP) kinase, conserved site: A0A251SPB2, A0A251SYC7, A0A251TCS6, A0A251TQF7, NTF4
Mixed, incl. Signal transduction by L1, and Cell plate assembly: ANP3, NPK1, ATMKK5, ATMPK3, A0A251ULZ4, A0A251UX43, ANP1
PAS-associated, C-terminal, and 14-3-3 protein, conserved site: PHOT1, A0A251SIN0, PHOT2, A0A251T8B3, A0A251T8U1, BBM, A0A251UD35, ATGSTF2, A0A251UMH5, GRF2, A0A251UX95
PAS-associated, C-terminal, and 14-3-3 protein, conserved site: PHOT1, A0A251SIN0, PHOT2, A0A251T8U1, ATGSTF2, A0A251UX95
Myeloid leukemia factor, and 14-3-3 domain superfamily: A0A251RPF9, A0A251T0M7, A0A251TIN6, A0A251TMZ8, A0A251U9L4, A0A251V9W6
Mixed, incl. 14-3-3 domain, and Transposition: A0A251S9K8, A0A251SG76, A0A251SWH6, A0A251SWI2, A0A251SWK2, A0A251SX98, A0A251T632, A0A251U4B7, A0A251U4G2, A0A251UDI6, GRF9, A0A251UNL3, A0A251UVM0, A0A251UW11, A0A251UYL9, A0A251V7M1, A0A251VFV4, A0A251VGY2
Mixed, incl. 14-3-3 domain, and Transposition: A0A251S9K8, A0A251SWH6, A0A251SWI2, A0A251SWK2, A0A251SX98, A0A251U4B7, A0A251U4G2, GRF9, A0A251UNL3, A0A251UVM0, A0A251UYL9, A0A251V7M1, A0A251VGY2
Mixed, incl. Transposition, and Actin, conserved site: A0A251S9K8, A0A251SWK2, A0A251U4G2, A0A251UNL3, A0A251VGY2
FAD dependent protein, and QWRF family: A0A251TPH9, A0A251TTH7, QWRF8, A0A251V4I6, A0A251VLH5
Mixed, incl. Signaling by Hedgehog, and LOG family: A0A251RLM9, A0A251RMH4, A0A251RNY2, A0A251RSX4, DOT5, A0A251RVR5, A0A251RY55, A0A251S1K4, A0A251S339, IPT, A0A251S5A0, A0A251S5R0, A0A251SCQ1, A0A251SK89, A0A251SN00, A0A251SNR1, A0A251SRM3, A0A251SSZ3, A0A251SU03, A0A251SYT0, A0A251T048, A0A251T364, A0A251T8D7, A0A251T936, A0A251TB71, A0A251TBH5, A0A251TBZ1, A0A251TC88, A0A251TE13, A0A251TE82, A0A251TID3, A0A251TJV6, A0A251TRY9, A0A251TVX8, A0A251TXU3, A0A251TZY6, A0A251U1Y3, A0A251UEY0, A0A251UGX1, A0A251UHM8, A0A251UJY1, A0A251UPZ2, A0A251UQ23, A0A251UTW1, A0A251V5G4, A0A251V5Z0, A0A251V6E2, A0A251V6R6, A0A251V7I8, A0A251V8J1, LOGL1, A0A251V8X2, A0A251VEJ4, A0A251VJD5, ATBPM2, A0A251VM17, A0A251VQ64, A0A251VRT6, A0A251VSM5, A0A251VSQ0
Mixed, incl. Meprin and TRAF homology, and Cellular response to salt stress: A0A251RNY2, DOT5, A0A251RVR5, A0A251RY55, A0A251S1K4, A0A251S339, A0A251S5R0, A0A251SK89, A0A251SNR1, A0A251SRM3, A0A251SSZ3, A0A251SYT0, A0A251T048, A0A251T8D7, A0A251T936, A0A251TBZ1, A0A251TC88, A0A251TE13, A0A251TE82, A0A251TID3, A0A251TJV6, A0A251TRY9, A0A251TVX8, A0A251TXU3, A0A251TZY6, A0A251U1Y3, A0A251UGX1, A0A251UHM8, A0A251UJY1, A0A251UTW1, A0A251V5G4, A0A251V5Z0, A0A251V6E2, A0A251V6R6, A0A251V7I8, A0A251V8J1, A0A251V8X2, A0A251VEJ4, A0A251VJD5, ATBPM2, A0A251VM17, A0A251VQ64, A0A251VSM5, A0A251VSQ0
Mixed, incl. Meprin and TRAF homology, and Maintenance of meiotic sister chromatid cohesion: A0A251RNY2, A0A251RVR5, A0A251RY55, A0A251S1K4, A0A251S5R0, A0A251SK89, A0A251SNR1, A0A251SRM3, A0A251SSZ3, A0A251SYT0, A0A251T8D7, A0A251T936, A0A251TBZ1, A0A251TC88, A0A251TE82, A0A251TJV6, A0A251TRY9, A0A251TZY6, A0A251UGX1, A0A251UHM8, A0A251UJY1, A0A251UTW1, A0A251V5G4, A0A251V6E2, A0A251V6R6, A0A251VEJ4, ATBPM2, A0A251VM17, A0A251VQ64, A0A251VSM5, A0A251VSQ0
Mixed, incl. Cellular response to salt stress, and Protein of unknown function DUF1191: A0A251S1K4, A0A251S5R0, A0A251SK89, A0A251SNR1, A0A251T8D7, A0A251T936, A0A251TE82, A0A251TZY6, A0A251UGX1, A0A251UHM8, A0A251UJY1, A0A251UTW1, A0A251V5G4, A0A251V6E2, A0A251V6R6, A0A251VEJ4, ATBPM2, A0A251VSM5, A0A251VSQ0
Meprin and TRAF homology, and Uncharacterized protein At4g22758-like: A0A251RVR5, A0A251SRM3, A0A251TBZ1, A0A251TC88, A0A251VM17, A0A251VQ64
Mostly uncharacterized, incl. Zinc finger protein JAGGED/STAMENLESS 1-like, and Zinc finger protein WIP: DOT5, A0A251S339, A0A251T048, A0A251TID3, A0A251TVX8, A0A251TXU3, A0A251U1Y3, A0A251V5Z0, A0A251V7I8, A0A251V8J1, A0A251VJD5
Mixed, incl. Zinc finger protein JAGGED/STAMENLESS 1-like, and Zinc finger protein WIP: DOT5, A0A251S339, A0A251TID3, A0A251TVX8, A0A251V5Z0
Mixed, incl. LOG family, and BTB/POZ domain-containing protein AtSIBP1-like: A0A251RLM9, A0A251RMH4, A0A251RSX4, IPT, A0A251S5A0, A0A251SCQ1, A0A251SN00, A0A251SU03, A0A251T364, A0A251TB71, A0A251TBH5, A0A251UEY0, A0A251UPZ2, A0A251UQ23, LOGL1, A0A251VRT6
Mixed, incl. BTB/POZ domain-containing protein AtSIBP1-like, and Receptor-like serine/threonine-protein kinase At4g25390-like: A0A251RMH4, A0A251RSX4, A0A251S5A0, A0A251SN00, A0A251SU03, A0A251TB71, A0A251TBH5, A0A251UEY0, A0A251UQ23, A0A251VRT6
Receptor-like serine/threonine-protein kinase At4g25390-like, and BTB/POZ domain-containing protein AtSIBP1-like: A0A251RSX4, A0A251SN00, A0A251TB71, A0A251UEY0, A0A251VRT6
LOG family: A0A251RLM9, IPT, A0A251SCQ1, A0A251T364, LOGL1
Mixed, incl. Positive regulation of hormone metabolic process, and Zinc-finger domain of monoamine-oxidase A repressor R1: A0A251RQ33, AtIDD14, AtIDD16, A0A251TDT1, A0A251U680, A0A251UHM1, A0A251UUI1, A0A251V3I8, A0A251VRF6, A0A251VT07
Positive regulation of hormone metabolic process, and Zinc finger protein 3-like: AtIDD16, A0A251U680, A0A251UUI1, A0A251V3I8, A0A251VT07
QWRF family, and Brain development: A0A251RM00, QWRF3, A0A251RY32, A0A251RZI2, A0A251S284, A0A251S972, A0A251SRH8, A0A251TXZ1, PTAC5, A0A251UK28, A0A251US48, A0A251UWE8, A0A251V4K7, QWRF2, A0A251VRU8
QWRF family, and PGBD superfamily: A0A251RY32, A0A251S972, PTAC5, A0A251UK28, A0A251US48, A0A251V4K7, QWRF2, A0A251VRU8
Brain development, and WWE domain: A0A251RM00, QWRF3, A0A251RZI2, A0A251S284, A0A251SRH8, A0A251UWE8
Mixed, incl. Protein indeterminate-domain 1-16, and Seven in absentia protein family: SHR, A0A251S906, ATBPM4, A0A251SHV1, ATCNGC15, A0A251SKF4, AtIDD7, A0A251SND9, A0A251SPD5, A0A251SQ18, A0A251SSR8, A0A251SVD1, A0A251SVL9, A0A251SWN0, A0A251T1S4, A0A251T5U4, A0A251T7U9, SCR, A0A251TC56, A0A251TCX3, A0A251TG49, A0A251TJG1, A0A251TTN3, A0A251TWW0, A0A251TYP6, A0A251U3P7, A0A251UA28, A0A251UB98, A0A251UCR2, A0A251UDB7, A0A251UG12, A0A251UGZ0, A0A251UJF3, A0A251V207, ATRER1A, A0A251V7L8, A0A251V859, A0A251V8Z3, A0A251VB25, AtIDD4, A0A251VLY0, SCR-2, A0A251VQ21, A0A251VQZ5
Mixed, incl. Seven in absentia protein family, and BPM, C-terminal: A0A251S906, ATBPM4, ATCNGC15, AtIDD7, A0A251SND9, A0A251SSR8, A0A251SVL9, A0A251SWN0, A0A251T1S4, A0A251T5U4, A0A251T7U9, A0A251TC56, A0A251TCX3, A0A251TWW0, A0A251TYP6, A0A251UB98, A0A251UDB7, A0A251UGZ0, A0A251V207, ATRER1A, A0A251VB25, A0A251VLY0, A0A251VQ21, A0A251VQZ5
Mixed, incl. Zinc finger, SIAH-type, and BPM, C-terminal: ATBPM4, ATCNGC15, AtIDD7, A0A251SND9, A0A251SSR8, A0A251SVL9, A0A251SWN0, A0A251T1S4, A0A251T5U4, A0A251T7U9, A0A251TCX3, A0A251TYP6, A0A251UDB7, A0A251UGZ0, A0A251V207, ATRER1A, A0A251VB25, A0A251VLY0, A0A251VQ21
BPM, C-terminal, and Zinc finger, SIAH-type: ATBPM4, AtIDD7, A0A251SSR8, A0A251SVL9, A0A251SWN0, A0A251T5U4, A0A251TCX3, A0A251UGZ0, A0A251V207, A0A251VB25
BPM, C-terminal, and Zinc finger, SIAH-type: ATBPM4, AtIDD7, A0A251SVL9, A0A251UGZ0, A0A251VB25
Regulation of autophagosome assembly, and Transmembrane transporter binding: ATCNGC15, A0A251SND9, A0A251T1S4, A0A251T7U9, A0A251UDB7
E3 ubiquitin-protein ligase SINA-like, plant, and Response to cytokine: A0A251S906, A0A251TC56, A0A251TWW0, A0A251UB98, A0A251VQZ5
Protein indeterminate-domain 1-16, and Asymmetric cell division: SHR, A0A251SHV1, A0A251SKF4, A0A251SPD5, A0A251SQ18, A0A251SVD1, SCR, A0A251TG49, A0A251TJG1, A0A251TTN3, A0A251U3P7, A0A251UA28, A0A251UCR2, A0A251UG12, A0A251UJF3, A0A251V7L8, A0A251V859, A0A251V8Z3, AtIDD4, SCR-2
Protein indeterminate-domain 1-16, and Asymmetric cell division: SHR, A0A251SHV1, A0A251SKF4, A0A251SPD5, A0A251SQ18, A0A251SVD1, SCR, A0A251TJG1, A0A251U3P7, A0A251UCR2, A0A251UG12, A0A251UJF3, A0A251V859, AtIDD4, SCR-2
Asymmetric cell division, and Protein indeterminate-domain 1-16: SHR, A0A251SHV1, A0A251SPD5, A0A251SVD1, SCR, A0A251TJG1, A0A251U3P7, A0A251UCR2, A0A251V859, SCR-2
Bundle sheath cell fate specification, and Asymmetric cell division: SHR, A0A251SHV1, SCR, A0A251U3P7, SCR-2
Transcription factor, MADS-box: A0A251RMB0, AGL31, A0A251RSS6, A0A251RV77, A0A251RWB8, A0A251RXF9, A0A251S0B0, AG, A0A251S198, AGL14, MAD16, A0A251S987, A0A251SB60, AGL24, A0A251SE94, AGL28, AGL23, COL2, A0A251SLC6, AGL42, PI, MADS6, MAF1, A0A251TEC6, ANR1, A0A251TKB4, A0A251TYP2, A0A251TYW1, A0A251TZS6, CAL, FLO, A0A251U7M1, A0A251U820, AGL9, A0A251UDE8, A0A251UDH3, A0A251UGL0, AGL9-2, A0A251UKW3, A0A251URL9, A0A251URN3, A0A251URQ0, MADS1, A0A251USH9, A0A251UUF4, A0A251UUT7, MAD27, AGL64, XTH10, A0A251V794, CMB1, A0A251VFG5, MADS2, AtIDD12, A0A251VNY4, A0A251VRM4, FT4, TFL1, ham137
Transcription factor, MADS-box: AGL31, A0A251RWB8, A0A251RXF9, A0A251S0B0, AG, MAD16, A0A251S987, A0A251SB60, A0A251SE94, AGL28, AGL23, A0A251SLC6, AGL42, PI, MADS6, MAF1, A0A251TEC6, A0A251TKB4, A0A251TYP2, A0A251TYW1, A0A251TZS6, A0A251U7M1, A0A251U820, AGL9, A0A251UDE8, AGL9-2, A0A251URL9, A0A251URQ0, MADS1, A0A251USH9, A0A251UUF4, MAD27, XTH10, A0A251V794, CMB1, A0A251VFG5, MADS2, A0A251VNY4, A0A251VRM4, ham137
Transcription factor, MADS-box: A0A251RWB8, A0A251RXF9, A0A251S0B0, AG, MAD16, A0A251SB60, A0A251SE94, AGL28, AGL23, A0A251SLC6, AGL42, PI, MADS6, MAF1, A0A251TEC6, A0A251TKB4, A0A251TYP2, A0A251TYW1, A0A251TZS6, A0A251U7M1, A0A251U820, AGL9, A0A251UDE8, AGL9-2, A0A251URL9, A0A251URQ0, A0A251USH9, A0A251UUF4, MAD27, A0A251V794, CMB1, A0A251VFG5, A0A251VNY4, A0A251VRM4, ham137
MADS MEF2-like: A0A251RXF9, A0A251S0B0, AG, MAD16, A0A251SB60, A0A251SE94, AGL28, AGL42, PI, MADS6, MAF1, A0A251TZS6, A0A251U7M1, A0A251U820, AGL9, A0A251UDE8, AGL9-2, A0A251URL9, A0A251URQ0, A0A251USH9, MAD27, A0A251V794, CMB1, A0A251VFG5, A0A251VNY4, A0A251VRM4, ham137
